UDP-alpha-D-xylose biosynthesis in Rhizobium favelukesii

Class: Nucleotide-sugar biosynthesis. Proteins placed by automatic annotation (unreviewed entries).

Other members. Genes: uxs1 (LPU83_pLPU83d_0365, W6S650)
